One subsystem of EMBL GEMs Tenacibaculum maritimum NBRC 15946 NCIMB 2154, a genome-scale metabolic model of Tenacibaculum maritimum NBRC 15946 NCIMB 2154: 35 reactions and 21 genes.
The model file names no subsystems; reactions are grouped by the subsystem or pathway that their identifiers have in BiGG, VMH, KEGG or MetaCyc, so a group may be only a fragment of its pathway.

1. 5 Methylthio D ribose transport inout via proton symport
   5-Methylthio-D-ribose [extracellular space] + H+ [extracellular space] <-> 5-Methylthio-D-ribose [cytosol] + H+ [cytosol]

2. 4 aminobenzoate extracellular to cytosol
   4-Aminobenzoate [extracellular space] <-> 4-Aminobenzoate [cytosol]

3. Adenosine transport in via proton symport
   Adenosine [extracellular space] + H+ [extracellular space] -> Adenosine [cytosol] + H+ [cytosol]
   Genes: WP_024741529.1

4. Cadmium transport out via ABC system, EC 3.6.3.46
   ATP [cytosol] + Cadmium [cytosol] + H2O [cytosol] -> ADP [cytosol] + H+ [cytosol] + Phosphate [cytosol] + Cadmium [extracellular space]
   Genes: WP_024741778.1

5. Cadminum transport out via antiport
   Cadmium [cytosol] + H+ [extracellular space] + Potassium [extracellular space] -> H+ [cytosol] + Potassium [cytosol] + Cadmium [extracellular space]
   Genes: WP_024742292.1

6. Citrate transport in via Ni complex
   Citrate [extracellular space] + H+ [extracellular space] + Nickel [extracellular space] -> Citrate [cytosol] + H+ [cytosol] + Nickel [cytosol]

7. Cobalt (Co+2) transport via diffusion (extracellular to cytoplasm)
   Co2+ [cytosol] <-> Co2+ [extracellular space]

8. Copper export via ATPase, EC 3.6.3.4
   ATP [cytosol] + Cu2+ [cytosol] + H2O [cytosol] -> ADP [cytosol] + H+ [cytosol] + Phosphate [cytosol] + Cu2+ [extracellular space]
   Genes: WP_024742263.1

9. Cytidine transport in via proton symport
   Cytidine [extracellular space] + H+ [extracellular space] -> Cytidine [cytosol] + H+ [cytosol]
   Genes: WP_024741529.1

10. D-alanine transport via proton symport
   D-Alanine [extracellular space] + H+ [extracellular space] <-> D-Alanine [cytosol] + H+ [cytosol]
   Genes: WP_024740269.1

11. D-serine transport via proton symport
   H+ [extracellular space] + D-Serine [extracellular space] <-> H+ [cytosol] + D-Serine [cytosol]
   Genes: WP_024740269.1

12. Iron (II) transport via ABC system
   ATP [cytosol] + H2O [cytosol] + Fe2+ [extracellular space] -> ADP [cytosol] + Fe2+ [cytosol] + H+ [cytosol] + Phosphate [cytosol]
   Genes: WP_024741724.1 or WP_024742087.1

13. Iron  III  dicitrate transport via ABC system
   ATP [cytosol] + H2O [cytosol] + 2 Citrate [extracellular space] + Fe3+ [extracellular space] -> ADP [cytosol] + 2 Citrate [cytosol] + Fe3+ [cytosol] + H+ [cytosol] + Phosphate [cytosol]
   Genes: WP_084339849.1

14. Folate transport via proton simport
   H+ [extracellular space] + Folate [extracellular space] <-> H+ [cytosol] + Folate [cytosol]

15. Galactitol transport via PEP:Pyr PTS
   Phosphoenolpyruvate [cytosol] + Galactitol [extracellular space] -> Galactitol 1-phosphate [cytosol] + Pyruvate [cytosol]

16. L glutamate transport via proton symport  reversible
   L-Glutamate [extracellular space] + H+ [extracellular space] <-> L-Glutamate [cytosol] + H+ [cytosol]
   Genes: WP_024739912.1

17. Na+/glutamate symport
   L-Glutamate [extracellular space] + Sodium [extracellular space] -> L-Glutamate [cytosol] + Sodium [cytosol]
   Genes: WP_024739912.1

18. Hexadecanoate transport via proton symport
   H+ [periplasm] + Hexadecanoate (n-C16:0) [periplasm] -> H+ [cytosol] + Hexadecanoate (n-C16:0) [cytosol]
   Genes: WP_024739953.1

19. L isoleucine reversible transport via proton symport
   H+ [extracellular space] + L-Isoleucine [extracellular space] <-> H+ [cytosol] + L-Isoleucine [cytosol]
   Genes: WP_024740362.1

20. Inositol transport in via proton symport
   H+ [extracellular space] + Myo-Inositol [extracellular space] <-> H+ [cytosol] + Myo-Inositol [cytosol]

21. Potassium transport via uniport (facilitated diffusion)
   Potassium [extracellular space] -> Potassium [cytosol]
   Genes: WP_024742119.1

22. L leucine reversible transport via proton symport
   H+ [extracellular space] + L-Leucine [extracellular space] <-> H+ [cytosol] + L-Leucine [cytosol]
   Genes: WP_024740362.1

23. L-leucine transport in via sodium symport
   L-Leucine [periplasm] + Sodium [periplasm] <-> L-Leucine [cytosol] + Sodium [cytosol]
   Genes: WP_024740362.1

24. L lysine transport out via proton antiport reversible
   L-Lysine [cytosol] + H+ [extracellular space] -> H+ [cytosol] + L-Lysine [extracellular space]
   Genes: WP_024740794.1

25. Malate HNa lactate antiporter
   L-Lactate [cytosol] + Sodium [cytosol] + 2 H+ [extracellular space] + L-Malate [extracellular space] -> 2 H+ [cytosol] + L-Malate [cytosol] + L-Lactate [extracellular space] + Sodium [extracellular space]
   Genes: WP_024742207.1

26. Magnesium transport in/out via permease (no H+)
   Magnesium [extracellular space] -> Magnesium [cytosol]
   Genes: WP_024740297.1

27. Manganese transport via ABC system, EC 3.6.3.35
   ATP [cytosol] + H2O [cytosol] + Mn2+ [extracellular space] -> ADP [cytosol] + H+ [cytosol] + Mn2+ [cytosol] + Phosphate [cytosol]
   Genes: WP_024740198.1 and WP_024740199.1 and WP_024740200.1 and WP_024740201.1

28. O-antigen unit (O5) translocase
   H+ [periplasm] + Undecaprenyl diphosphate galactose-rhamnose-mannose-abequose-acetyl [cytosol] -> H+ [cytosol] + Undecaprenyl diphosphate galactose-rhamnose-mannose-abequose-acetyl [periplasm]

29. O-antigen unit (O5) translocase
   Undecaprenyl diphosphate galactose-rhamnose-mannose-abequose-acetyl [periplasm] -> Undecaprenyl diphosphate galactose-rhamnose-mannose-abequose-acetyl [extracellular space]

30. Sulfate transport in via proton symport
   H+ [extracellular space] + Sulfate [extracellular space] -> H+ [cytosol] + Sulfate [cytosol]
   Genes: WP_024741522.1 or WP_024741866.1

31. Sulfur diffusion
   Sulfur [extracellular space] <-> Sulfur [cytosol]
   Genes: none (spontaneous)

32. Thymidine transport in via proton symport
   H+ [extracellular space] + Thymidine [extracellular space] -> H+ [cytosol] + Thymidine [cytosol]
   Genes: WP_024741529.1

33. Urate permease
   H+ [extracellular space] + Urate [extracellular space] <-> H+ [cytosol] + Urate [cytosol]

34. L valine reversible transport via proton symport
   H+ [extracellular space] + L-Valine [extracellular space] <-> H+ [cytosol] + L-Valine [cytosol]
   Genes: WP_024740362.1

35. Zinc transport out via antiport
   Zinc [cytosol] + H+ [extracellular space] + Potassium [extracellular space] -> H+ [cytosol] + Potassium [cytosol] + Zinc [extracellular space]
   Genes: WP_024742292.1

Genes: WP_024741529.1, WP_024741778.1, WP_024742292.1, WP_024742263.1, WP_024740269.1, WP_024741724.1, WP_024742087.1, WP_084339849.1, WP_024739912.1, WP_024739953.1, WP_024740362.1, WP_024742119.1, WP_024740794.1, WP_024742207.1, WP_024740297.1, WP_024740198.1, WP_024740199.1, WP_024740200.1, WP_024740201.1, WP_024741522.1, WP_024741866.1

Subsystem: Transport